# LOC103321285 targets (part 1 of 2)

Organism: Prunus mume
Source: PlantRegMap
Method: promoter scan with the factor's binding motif, no further support

Genes with the motif in their promoter (4322):
AG, CBF, LOC103318533, LOC103318549, LOC103318552, LOC103318553, LOC103318561, LOC103318566, LOC103318567, LOC103318576, LOC103318585, LOC103318589, LOC103318594, LOC103318605, LOC103318609, LOC103318613, LOC103318615, LOC103318624, LOC103318625, LOC103318627, LOC103318628, LOC103318635, LOC103318641, LOC103318646, LOC103318647,
LOC103318653, LOC103318656, LOC103318662, LOC103318663, LOC103318684, LOC103318695, LOC103318708, LOC103318714, LOC103318715, LOC103318723, LOC103318739, LOC103318746, LOC103318757, LOC103318768, LOC103318771, LOC103318772, LOC103318773, LOC103318777, LOC103318791, LOC103318794, LOC103318795, LOC103318797, LOC103318798, LOC103318800, LOC103318801,
LOC103318810, LOC103318813, LOC103318819, LOC103318820, LOC103318824, LOC103318827, LOC103318829, LOC103318830, LOC103318833, LOC103318844, LOC103318849, LOC103318859, LOC103318864, LOC103318872, LOC103318883, LOC103318894, LOC103318905, LOC103318907, LOC103318908, LOC103318923, LOC103318928, LOC103318934, LOC103318940, LOC103318941, LOC103318942,
LOC103318947, LOC103318953, LOC103318955, LOC103318956, LOC103318959, LOC103318961, LOC103318962, LOC103318970, LOC103318976, LOC103318988, LOC103318989, LOC103318992, LOC103318995, LOC103319007, LOC103319010, LOC103319027, LOC103319030, LOC103319038, LOC103319048, LOC103319049, LOC103319060, LOC103319067, LOC103319068, LOC103319087, LOC103319093,
LOC103319100, LOC103319102, LOC103319108, LOC103319135, LOC103319136, LOC103319142, LOC103319144, LOC103319147, LOC103319148, LOC103319155, LOC103319156, LOC103319157, LOC103319159, LOC103319174, LOC103319175, LOC103319178, LOC103319183, LOC103319188, LOC103319193, LOC103319200, LOC103319212, LOC103319216, LOC103319245, LOC103319246, LOC103319275,
LOC103319283, LOC103319287, LOC103319302, LOC103319308, LOC103319311, LOC103319324, LOC103319325, LOC103319326, LOC103319327, LOC103319328, LOC103319334, LOC103319340, LOC103319352, LOC103319355, LOC103319363, LOC103319369, LOC103319396, LOC103319408, LOC103319412, LOC103319414, LOC103319421, LOC103319422, LOC103319427, LOC103319438, LOC103319453,
LOC103319466, LOC103319469, LOC103319470, LOC103319471, LOC103319478, LOC103319481, LOC103319484, LOC103319490, LOC103319493, LOC103319497, LOC103319501, LOC103319513, LOC103319517, LOC103319518, LOC103319555, LOC103319556, LOC103319561, LOC103319564, LOC103319566, LOC103319571, LOC103319572, LOC103319573, LOC103319576, LOC103319577, LOC103319579,
LOC103319589, LOC103319597, LOC103319599, LOC103319602, LOC103319614, LOC103319615, LOC103319616, LOC103319623, LOC103319624, LOC103319630, LOC103319635, LOC103319641, LOC103319645, LOC103319646, LOC103319648, LOC103319649, LOC103319652, LOC103319657, LOC103319665, LOC103319668, LOC103319671, LOC103319682, LOC103319695, LOC103319697, LOC103319699,
LOC103319703, LOC103319713, LOC103319714, LOC103319715, LOC103319722, LOC103319725, LOC103319734, LOC103319769, LOC103319777, LOC103319784, LOC103319790, LOC103319795, LOC103319799, LOC103319801, LOC103319803, LOC103319807, LOC103319809, LOC103319832, LOC103319834, LOC103319837, LOC103319841, LOC103319846, LOC103319851, LOC103319854, LOC103319858,
LOC103319860, LOC103319861, LOC103319874, LOC103319881, LOC103319898, LOC103319899, LOC103319901, LOC103319905, LOC103319907, LOC103319921, LOC103319923, LOC103319931, LOC103319932, LOC103319938, LOC103319952, LOC103319981, LOC103319987, LOC103319996, LOC103320030, LOC103320035, LOC103320037, LOC103320049, LOC103320051, LOC103320054, LOC103320058,
LOC103320065, LOC103320068, LOC103320082, LOC103320083, LOC103320085, LOC103320087, LOC103320088, LOC103320089, LOC103320103, LOC103320107, LOC103320111, LOC103320112, LOC103320113, LOC103320125, LOC103320134, LOC103320136, LOC103320137, LOC103320138, LOC103320143, LOC103320159, LOC103320171, LOC103320175, LOC103320179, LOC103320181, LOC103320203,
LOC103320210, LOC103320214, LOC103320216, LOC103320222, LOC103320223, LOC103320224, LOC103320230, LOC103320235, LOC103320244, LOC103320251, LOC103320268, LOC103320271, LOC103320276, LOC103320289, LOC103320297, LOC103320302, LOC103320307, LOC103320308, LOC103320310, LOC103320311, LOC103320314, LOC103320323, LOC103320329, LOC103320342, LOC103320344,
LOC103320345, LOC103320361, LOC103320370, LOC103320378, LOC103320382, LOC103320390, LOC103320393, LOC103320395, LOC103320400, LOC103320405, LOC103320413, LOC103320414, LOC103320416, LOC103320420, LOC103320423, LOC103320430, LOC103320437, LOC103320441, LOC103320457, LOC103320460, LOC103320464, LOC103320468, LOC103320480, LOC103320490, LOC103320499,
LOC103320510, LOC103320511, LOC103320514, LOC103320521, LOC103320533, LOC103320540, LOC103320545, LOC103320557, LOC103320564, LOC103320569, LOC103320572, LOC103320573, LOC103320577, LOC103320579, LOC103320585, LOC103320586, LOC103320587, LOC103320591, LOC103320597, LOC103320601, LOC103320605, LOC103320609, LOC103320610, LOC103320611, LOC103320623,
LOC103320624, LOC103320628, LOC103320629, LOC103320642, LOC103320647, LOC103320649, LOC103320652, LOC103320663, LOC103320665, LOC103320666, LOC103320673, LOC103320674, LOC103320676, LOC103320682, LOC103320689, LOC103320693, LOC103320694, LOC103320695, LOC103320700, LOC103320702, LOC103320705, LOC103320731, LOC103320732, LOC103320736, LOC103320741,
LOC103320746, LOC103320747, LOC103320749, LOC103320752, LOC103320753, LOC103320761, LOC103320764, LOC103320766, LOC103320791, LOC103320795, LOC103320812, LOC103320813, LOC103320816, LOC103320829, LOC103320834, LOC103320839, LOC103320842, LOC103320858, LOC103320861, LOC103320863, LOC103320865, LOC103320878, LOC103320881, LOC103320894, LOC103320896,
LOC103320900, LOC103320916, LOC103320917, LOC103320936, LOC103320944, LOC103320946, LOC103320949, LOC103320952, LOC103320958, LOC103320962, LOC103320972, LOC103320979, LOC103320981, LOC103320986, LOC103320997, LOC103321004, LOC103321005, LOC103321011, LOC103321026, LOC103321029, LOC103321031, LOC103321040, LOC103321043, LOC103321044, LOC103321045,
LOC103321046, LOC103321055, LOC103321059, LOC103321061, LOC103321062, LOC103321065, LOC103321073, LOC103321075, LOC103321082, LOC103321083, LOC103321086, LOC103321094, LOC103321105, LOC103321106, LOC103321108, LOC103321110, LOC103321113, LOC103321127, LOC103321128, LOC103321131, LOC103321134, LOC103321138, LOC103321150, LOC103321152, LOC103321177,
LOC103321187, LOC103321200, LOC103321204, LOC103321206, LOC103321209, LOC103321214, LOC103321217, LOC103321230, LOC103321249, LOC103321251, LOC103321260, LOC103321271, LOC103321274, LOC103321279, LOC103321290, LOC103321296, LOC103321301, LOC103321304, LOC103321307, LOC103321314, LOC103321316, LOC103321322, LOC103321341, LOC103321343, LOC103321348,
LOC103321351, LOC103321361, LOC103321363, LOC103321364, LOC103321367, LOC103321368, LOC103321369, LOC103321381, LOC103321384, LOC103321398, LOC103321409, LOC103321410, LOC103321411, LOC103321427, LOC103321438, LOC103321445, LOC103321467, LOC103321469, LOC103321479, LOC103321488, LOC103321495, LOC103321496, LOC103321506, LOC103321525, LOC103321528,
LOC103321530, LOC103321546, LOC103321565, LOC103321569, LOC103321577, LOC103321587, LOC103321590, LOC103321591, LOC103321593, LOC103321594, LOC103321599, LOC103321602, LOC103321608, LOC103321610, LOC103321620, LOC103321629, LOC103321630, LOC103321645, LOC103321647, LOC103321661, LOC103321666, LOC103321673, LOC103321675, LOC103321680, LOC103321685,
LOC103321701, LOC103321705, LOC103321709, LOC103321714, LOC103321719, LOC103321722, LOC103321723, LOC103321726, LOC103321727, LOC103321731, LOC103321735, LOC103321758, LOC103321764, LOC103321766, LOC103321767, LOC103321768, LOC103321779, LOC103321791, LOC103321796, LOC103321809, LOC103321819, LOC103321823, LOC103321834, LOC103321838, LOC103321844,
LOC103321845, LOC103321846, LOC103321854, LOC103321858, LOC103321865, LOC103321870, LOC103321871, LOC103321879, LOC103321881, LOC103321885, LOC103321889, LOC103321890, LOC103321891, LOC103321892, LOC103321898, LOC103321916, LOC103321918, LOC103321919, LOC103321924, LOC103321930, LOC103321933, LOC103321942, LOC103321943, LOC103321951, LOC103321963,
LOC103321965, LOC103321970, LOC103321981, LOC103321987, LOC103321994, LOC103322000, LOC103322008, LOC103322020, LOC103322031, LOC103322037, LOC103322039, LOC103322049, LOC103322061, LOC103322064, LOC103322068, LOC103322071, LOC103322077, LOC103322089, LOC103322093, LOC103322109, LOC103322119, LOC103322120, LOC103322121, LOC103322127, LOC103322128,
LOC103322134, LOC103322136, LOC103322139, LOC103322144, LOC103322146, LOC103322165, LOC103322166, LOC103322167, LOC103322169, LOC103322175, LOC103322179, LOC103322181, LOC103322183, LOC103322184, LOC103322191, LOC103322216, LOC103322223, LOC103322233, LOC103322239, LOC103322243, LOC103322249, LOC103322250, LOC103322252, LOC103322256, LOC103322258,
LOC103322263, LOC103322275, LOC103322278, LOC103322289, LOC103322290, LOC103322295, LOC103322296, LOC103322297, LOC103322298, LOC103322301, LOC103322317, LOC103322351, LOC103322358, LOC103322361, LOC103322363, LOC103322368, LOC103322388, LOC103322399, LOC103322404, LOC103322410, LOC103322427, LOC103322433, LOC103322437, LOC103322441, LOC103322458,
LOC103322462, LOC103322463, LOC103322470, LOC103322476, LOC103322478, LOC103322479, LOC103322482, LOC103322499, LOC103322507, LOC103322518, LOC103322531, LOC103322532, LOC103322534, LOC103322542, LOC103322543, LOC103322550, LOC103322553, LOC103322563, LOC103322568, LOC103322569, LOC103322570, LOC103322572, LOC103322574, LOC103322586, LOC103322595,
LOC103322613, LOC103322637, LOC103322639, LOC103322644, LOC103322647, LOC103322649, LOC103322655, LOC103322656, LOC103322657, LOC103322660, LOC103322673, LOC103322679, LOC103322681, LOC103322685, LOC103322688, LOC103322695, LOC103322709, LOC103322710, LOC103322717, LOC103322724, LOC103322730, LOC103322764, LOC103322767, LOC103322772, LOC103322773,
LOC103322774, LOC103322787, LOC103322790, LOC103322795, LOC103322796, LOC103322798, LOC103322808, LOC103322809, LOC103322820, LOC103322821, LOC103322829, LOC103322833, LOC103322839, LOC103322843, LOC103322845, LOC103322846, LOC103322853, LOC103322857, LOC103322859, LOC103322866, LOC103322875, LOC103322876, LOC103322882, LOC103322888, LOC103322890,
LOC103322893, LOC103322896, LOC103322899, LOC103322903, LOC103322915, LOC103322916, LOC103322918, LOC103322920, LOC103322924, LOC103322931, LOC103322932, LOC103322938, LOC103322940, LOC103322951, LOC103322962, LOC103322963, LOC103322966, LOC103322991, LOC103322993, LOC103322998, LOC103322999, LOC103323005, LOC103323008, LOC103323022, LOC103323023,
LOC103323029, LOC103323036, LOC103323040, LOC103323045, LOC103323061, LOC103323083, LOC103323091, LOC103323106, LOC103323125, LOC103323126, LOC103323132, LOC103323139, LOC103323163, LOC103323164, LOC103323165, LOC103323171, LOC103323172, LOC103323185, LOC103323237, LOC103323271, LOC103323296, LOC103323298, LOC103323299, LOC103323301, LOC103323324,
LOC103323325, LOC103323334, LOC103323359, LOC103323369, LOC103323371, LOC103323372, LOC103323382, LOC103323383, LOC103323387, LOC103323433, LOC103323435, LOC103323438, LOC103323439, LOC103323449, LOC103323459, LOC103323469, LOC103323472, LOC103323475, LOC103323480, LOC103323512, LOC103323518, LOC103323519, LOC103323520, LOC103323528, LOC103323532,
LOC103323533, LOC103323535, LOC103323538, LOC103323542, LOC103323545, LOC103323548, LOC103323551, LOC103323561, LOC103323562, LOC103323570, LOC103323578, LOC103323579, LOC103323586, LOC103323592, LOC103323594, LOC103323602, LOC103323603, LOC103323604, LOC103323606, LOC103323607, LOC103323615, LOC103323619, LOC103323621, LOC103323625, LOC103323641,
LOC103323643, LOC103323658, LOC103323659, LOC103323664, LOC103323672, LOC103323679, LOC103323689, LOC103323698, LOC103323700, LOC103323703, LOC103323704, LOC103323711, LOC103323732, LOC103323734, LOC103323741, LOC103323745, LOC103323763, LOC103323767, LOC103323777, LOC103323783, LOC103323795, LOC103323798, LOC103323799, LOC103323804, LOC103323813,
LOC103323815, LOC103323819, LOC103323820, LOC103323824, LOC103323827, LOC103323849, LOC103323850, LOC103323857, LOC103323886, LOC103323891, LOC103323908, LOC103323919, LOC103323925, LOC103323931, LOC103323935, LOC103323940, LOC103323944, LOC103323945, LOC103323965, LOC103323968, LOC103323976, LOC103323983, LOC103323985, LOC103323987, LOC103323999,
LOC103324003, LOC103324009, LOC103324015, LOC103324023, LOC103324046, LOC103324054, LOC103324060, LOC103324081, LOC103324097, LOC103324101, LOC103324102, LOC103324133, LOC103324144, LOC103324156, LOC103324163, LOC103324164, LOC103324184, LOC103324185, LOC103324188, LOC103324205, LOC103324212, LOC103324215, LOC103324219, LOC103324221, LOC103324226,
LOC103324239, LOC103324243, LOC103324251, LOC103324258, LOC103324271, LOC103324272, LOC103324280, LOC103324293, LOC103324295, LOC103324296, LOC103324298, LOC103324308, LOC103324313, LOC103324316, LOC103324318, LOC103324346, LOC103324354, LOC103324358, LOC103324359, LOC103324366, LOC103324368, LOC103324375, LOC103324390, LOC103324391, LOC103324392,
LOC103324393, LOC103324398, LOC103324404, LOC103324405, LOC103324407, LOC103324419, LOC103324426, LOC103324427, LOC103324429, LOC103324430, LOC103324435, LOC103324437, LOC103324440, LOC103324441, LOC103324443, LOC103324446, LOC103324450, LOC103324452, LOC103324454, LOC103324465, LOC103324470, LOC103324475, LOC103324481, LOC103324482, LOC103324500,
LOC103324507, LOC103324514, LOC103324515, LOC103324519, LOC103324523, LOC103324526, LOC103324530, LOC103324540, LOC103324546, LOC103324547, LOC103324550, LOC103324563, LOC103324566, LOC103324568, LOC103324573, LOC103324595, LOC103324605, LOC103324628, LOC103324633, LOC103324639, LOC103324640, LOC103324641, LOC103324643, LOC103324647, LOC103324648,
LOC103324650, LOC103324653, LOC103324664, LOC103324672, LOC103324674, LOC103324676, LOC103324680, LOC103324686, LOC103324702, LOC103324704, LOC103324711, LOC103324716, LOC103324723, LOC103324732, LOC103324735, LOC103324747, LOC103324749, LOC103324757, LOC103324761, LOC103324766, LOC103324777, LOC103324780, LOC103324800, LOC103324808, LOC103324826,
LOC103324828, LOC103324839, LOC103324851, LOC103324856, LOC103324861, LOC103324862, LOC103324863, LOC103324868, LOC103324869, LOC103324875, LOC103324878, LOC103324879, LOC103324882, LOC103324891, LOC103324895, LOC103324899, LOC103324901, LOC103324903, LOC103324904, LOC103324913, LOC103324915, LOC103324924, LOC103324925, LOC103324927, LOC103324928,
LOC103324958, LOC103324964, LOC103324966, LOC103324973, LOC103324981, LOC103324999, LOC103325001, LOC103325004, LOC103325010, LOC103325013, LOC103325014, LOC103325017, LOC103325019, LOC103325021, LOC103325026, LOC103325037, LOC103325040, LOC103325042, LOC103325046, LOC103325047, LOC103325048, LOC103325073, LOC103325082, LOC103325088, LOC103325091,
LOC103325094, LOC103325096, LOC103325102, LOC103325109, LOC103325111, LOC103325114, LOC103325126, LOC103325131, LOC103325141, LOC103325147, LOC103325148, LOC103325149, LOC103325150, LOC103325169, LOC103325176, LOC103325183, LOC103325186, LOC103325198, LOC103325206, LOC103325214, LOC103325219, LOC103325224, LOC103325227, LOC103325236, LOC103325237,
LOC103325241, LOC103325245, LOC103325271, LOC103325272, LOC103325273, LOC103325299, LOC103325302, LOC103325311, LOC103325313, LOC103325314, LOC103325323, LOC103325324, LOC103325335, LOC103325337, LOC103325340, LOC103325346, LOC103325355, LOC103325357, LOC103325370, LOC103325388, LOC103325390, LOC103325397, LOC103325403, LOC103325405, LOC103325422,
LOC103325425, LOC103325441, LOC103325442, LOC103325443, LOC103325457, LOC103325474, LOC103325479, LOC103325482, LOC103325492, LOC103325493, LOC103325495, LOC103325496, LOC103325499, LOC103325500, LOC103325503, LOC103325510, LOC103325519, LOC103325535, LOC103325536, LOC103325537, LOC103325543, LOC103325551, LOC103325556, LOC103325567, LOC103325570,
LOC103325578, LOC103325585, LOC103325591, LOC103325607, LOC103325615, LOC103325624, LOC103325640, LOC103325646, LOC103325674, LOC103325696, LOC103325697, LOC103325699, LOC103325703, LOC103325704, LOC103325705, LOC103325707, LOC103325712, LOC103325714, LOC103325732, LOC103325735, LOC103325743, LOC103325745, LOC103325746, LOC103325752, LOC103325754,
LOC103325774, LOC103325777, LOC103325797, LOC103325801, LOC103325809, LOC103325811, LOC103325814, LOC103325817, LOC103325828, LOC103325831, LOC103325833, LOC103325835, LOC103325840, LOC103325846, LOC103325852, LOC103325861, LOC103325862, LOC103325863, LOC103325864, LOC103325869, LOC103325874, LOC103325878, LOC103325919, LOC103325925, LOC103325938,
LOC103325940, LOC103325945, LOC103325948, LOC103325953, LOC103325961, LOC103325964, LOC103325967, LOC103325970, LOC103325973, LOC103325976, LOC103325977, LOC103325978, LOC103325980, LOC103326001, LOC103326006, LOC103326010, LOC103326030, LOC103326036, LOC103326040, LOC103326056, LOC103326066, LOC103326076, LOC103326077, LOC103326079, LOC103326084,
LOC103326085, LOC103326086, LOC103326087, LOC103326090, LOC103326091, LOC103326092, LOC103326095, LOC103326102, LOC103326104, LOC103326116, LOC103326125, LOC103326137, LOC103326140, LOC103326153, LOC103326157, LOC103326171, LOC103326173, LOC103326190, LOC103326191, LOC103326194, LOC103326198, LOC103326204, LOC103326208, LOC103326216, LOC103326223,
LOC103326227, LOC103326229, LOC103326231, LOC103326233, LOC103326234, LOC103326236, LOC103326237, LOC103326238, LOC103326239, LOC103326246, LOC103326253, LOC103326255, LOC103326260, LOC103326263, LOC103326264, LOC103326265, LOC103326266, LOC103326279, LOC103326285, LOC103326286, LOC103326289, LOC103326291, LOC103326301, LOC103326315, LOC103326328,
LOC103326336, LOC103326344, LOC103326350, LOC103326358, LOC103326361, LOC103326377, LOC103326382, LOC103326384, LOC103326387, LOC103326389, LOC103326392, LOC103326400, LOC103326402, LOC103326418, LOC103326430, LOC103326433, LOC103326434, LOC103326438, LOC103326441, LOC103326443, LOC103326445, LOC103326446, LOC103326456, LOC103326463, LOC103326464,
LOC103326468, LOC103326477, LOC103326478, LOC103326495, LOC103326501, LOC103326509, LOC103326511, LOC103326512, LOC103326528, LOC103326530, LOC103326537, LOC103326538, LOC103326540, LOC103326541, LOC103326543, LOC103326544, LOC103326546, LOC103326554, LOC103326569, LOC103326570, LOC103326572, LOC103326594, LOC103326597, LOC103326599, LOC103326600,
LOC103326610, LOC103326612, LOC103326623, LOC103326645, LOC103326649, LOC103326652, LOC103326664, LOC103326670, LOC103326675, LOC103326677, LOC103326683, LOC103326685, LOC103326691, LOC103326695, LOC103326696, LOC103326704, LOC103326710, LOC103326712, LOC103326722, LOC103326725, LOC103326730, LOC103326737, LOC103326740, LOC103326745, LOC103326747,
LOC103326748, LOC103326753, LOC103326758, LOC103326770, LOC103326771, LOC103326775, LOC103326777, LOC103326782, LOC103326791, LOC103326792, LOC103326793, LOC103326799, LOC103326806, LOC103326809, LOC103326811, LOC103326818, LOC103326832, LOC103326833, LOC103326838, LOC103326840, LOC103326852, LOC103326864, LOC103326867, LOC103326882, LOC103326892,
LOC103326894, LOC103326895, LOC103326897, LOC103326901, LOC103326904, LOC103326905, LOC103326907, LOC103326920, LOC103326930, LOC103326934, LOC103326935, LOC103326948, LOC103326950, LOC103326958, LOC103326959, LOC103326962, LOC103326966, LOC103326972, LOC103326973, LOC103326984, LOC103326991, LOC103326992, LOC103326993, LOC103326994, LOC103326995,
LOC103326998, LOC103326999, LOC103327003, LOC103327005, LOC103327010, LOC103327023, LOC103327025, LOC103327040, LOC103327050, LOC103327056, LOC103327075, LOC103327078, LOC103327079, LOC103327083, LOC103327085, LOC103327099, LOC103327108, LOC103327110, LOC103327114, LOC103327118, LOC103327122, LOC103327129, LOC103327146, LOC103327147, LOC103327158,
LOC103327162, LOC103327167, LOC103327174, LOC103327175, LOC103327177, LOC103327190, LOC103327192, LOC103327194, LOC103327195, LOC103327197, LOC103327199, LOC103327209, LOC103327231, LOC103327243, LOC103327249, LOC103327251, LOC103327260, LOC103327264, LOC103327266, LOC103327267, LOC103327269, LOC103327271, LOC103327274, LOC103327281, LOC103327289,
LOC103327291, LOC103327293, LOC103327297, LOC103327325, LOC103327330, LOC103327331, LOC103327332, LOC103327335, LOC103327341, LOC103327343, LOC103327344, LOC103327345, LOC103327348, LOC103327349, LOC103327352, LOC103327363, LOC103327369, LOC103327370, LOC103327371, LOC103327372, LOC103327376, LOC103327384, LOC103327386, LOC103327388, LOC103327390,
LOC103327397, LOC103327404, LOC103327406, LOC103327416, LOC103327431, LOC103327444, LOC103327447, LOC103327464, LOC103327468, LOC103327469, LOC103327478, LOC103327482, LOC103327499, LOC103327523, LOC103327534, LOC103327536, LOC103327538, LOC103327546, LOC103327551, LOC103327554, LOC103327557, LOC103327560, LOC103327574, LOC103327599, LOC103327602,
LOC103327606, LOC103327615, LOC103327617, LOC103327620, LOC103327623, LOC103327628, LOC103327631, LOC103327634, LOC103327637, LOC103327648, LOC103327655, LOC103327665, LOC103327666, LOC103327667, LOC103327670, LOC103327672, LOC103327683, LOC103327685, LOC103327687, LOC103327694, LOC103327696, LOC103327699, LOC103327700, LOC103327705, LOC103327716,
LOC103327724, LOC103327727, LOC103327735, LOC103327754, LOC103327757, LOC103327779, LOC103327796, LOC103327801, LOC103327808, LOC103327816, LOC103327822, LOC103327832, LOC103327834, LOC103327835, LOC103327836, LOC103327842, LOC103327843, LOC103327845, LOC103327851, LOC103327854, LOC103327857, LOC103327859, LOC103327860, LOC103327861, LOC103327875,
LOC103327887, LOC103327891, LOC103327899, LOC103327900, LOC103327914, LOC103327935, LOC103327938, LOC103327944, LOC103327946, LOC103327954, LOC103327964, LOC103327968, LOC103327974, LOC103327979, LOC103327981, LOC103327993, LOC103328009, LOC103328010, LOC103328015, LOC103328026, LOC103328027, LOC103328028, LOC103328032, LOC103328033, LOC103328043,
LOC103328046, LOC103328047, LOC103328050, LOC103328051, LOC103328059, LOC103328074, LOC103328075, LOC103328078, LOC103328079, LOC103328084, LOC103328088, LOC103328092, LOC103328095, LOC103328100, LOC103328101, LOC103328115, LOC103328125, LOC103328132, LOC103328140, LOC103328147, LOC103328162, LOC103328169, LOC103328170, LOC103328171, LOC103328173,
LOC103328175, LOC103328178, LOC103328186, LOC103328210, LOC103328214, LOC103328216, LOC103328218, LOC103328230, LOC103328231, LOC103328232, LOC103328235, LOC103328237, LOC103328241, LOC103328242, LOC103328243, LOC103328244, LOC103328247, LOC103328248, LOC103328260, LOC103328261, LOC103328265, LOC103328290, LOC103328295, LOC103328298, LOC103328308,
LOC103328322, LOC103328323, LOC103328328, LOC103328333, LOC103328346, LOC103328350, LOC103328370, LOC103328373, LOC103328375, LOC103328386, LOC103328388, LOC103328403, LOC103328404, LOC103328408, LOC103328424, LOC103328455, LOC103328458, LOC103328460, LOC103328462, LOC103328479, LOC103328491, LOC103328508, LOC103328514, LOC103328520, LOC103328524,
LOC103328525, LOC103328526, LOC103328528, LOC103328541, LOC103328544, LOC103328560, LOC103328562, LOC103328563, LOC103328564, LOC103328571, LOC103328572, LOC103328578, LOC103328586, LOC103328591, LOC103328598, LOC103328601, LOC103328603, LOC103328608, LOC103328615, LOC103328617, LOC103328621, LOC103328626, LOC103328630, LOC103328632, LOC103328651,
LOC103328661, LOC103328664, LOC103328666, LOC103328684, LOC103328685, LOC103328686, LOC103328693, LOC103328704, LOC103328707, LOC103328709, LOC103328712, LOC103328717, LOC103328724, LOC103328728, LOC103328729, LOC103328736, LOC103328737, LOC103328740, LOC103328748, LOC103328751, LOC103328767, LOC103328775, LOC103328776, LOC103328778, LOC103328780,
LOC103328782, LOC103328785, LOC103328788, LOC103328792, LOC103328794, LOC103328799, LOC103328801, LOC103328803, LOC103328804, LOC103328809, LOC103328810, LOC103328812, LOC103328813, LOC103328816, LOC103328834, LOC103328862, LOC103328870, LOC103328874, LOC103328875, LOC103328876, LOC103328878, LOC103328880, LOC103328882, LOC103328884, LOC103328887,
LOC103328893, LOC103328895, LOC103328915, LOC103328919, LOC103328921, LOC103328934, LOC103328937, LOC103328940, LOC103328952, LOC103328958, LOC103328961, LOC103328972, LOC103328974, LOC103328975, LOC103328977, LOC103328979, LOC103328982, LOC103328983, LOC103328991, LOC103328994, LOC103328998, LOC103329007, LOC103329013, LOC103329019, LOC103329023,
LOC103329034, LOC103329053, LOC103329065, LOC103329069, LOC103329081, LOC103329091, LOC103329092, LOC103329103, LOC103329113, LOC103329120, LOC103329123, LOC103329152, LOC103329155, LOC103329157, LOC103329158, LOC103329160, LOC103329162, LOC103329169, LOC103329176, LOC103329187, LOC103329190, LOC103329214, LOC103329224, LOC103329230, LOC103329231,
LOC103329242, LOC103329259, LOC103329273, LOC103329275, LOC103329290, LOC103329297, LOC103329298, LOC103329317, LOC103329327, LOC103329333, LOC103329339, LOC103329340, LOC103329346, LOC103329356, LOC103329365, LOC103329368, LOC103329377, LOC103329386, LOC103329406, LOC103329407, LOC103329409, LOC103329433, LOC103329438, LOC103329441, LOC103329460,
LOC103329466, LOC103329468, LOC103329482, LOC103329492, LOC103329505, LOC103329510, LOC103329544, LOC103329546, LOC103329552, LOC103329564, LOC103329570, LOC103329571, LOC103329576, LOC103329580, LOC103329588, LOC103329590, LOC103329598, LOC103329599, LOC103329600, LOC103329603, LOC103329620, LOC103329636, LOC103329639, LOC103329641, LOC103329646,
LOC103329653, LOC103329654, LOC103329657, LOC103329660, LOC103329668, LOC103329671, LOC103329673, LOC103329677, LOC103329678, LOC103329683, LOC103329694, LOC103329696, LOC103329703, LOC103329705, LOC103329707, LOC103329728, LOC103329729, LOC103329737, LOC103329744, LOC103329751, LOC103329752, LOC103329755, LOC103329756, LOC103329760, LOC103329782,
LOC103329785, LOC103329788, LOC103329805, LOC103329823, LOC103329832, LOC103329833, LOC103329837, LOC103329842, LOC103329846, LOC103329848, LOC103329849, LOC103329856, LOC103329857, LOC103329870, LOC103329878, LOC103329895, LOC103329901, LOC103329903, LOC103329906, LOC103329911, LOC103329912, LOC103329914, LOC103329915, LOC103329925, LOC103329926,
LOC103329929, LOC103329930, LOC103329939, LOC103329944, LOC103329954, LOC103329973, LOC103329977, LOC103329981, LOC103329987, LOC103329992, LOC103330005, LOC103330015, LOC103330028, LOC103330029, LOC103330031, LOC103330032, LOC103330040, LOC103330056, LOC103330064, LOC103330074, LOC103330099, LOC103330102, LOC103330108, LOC103330122, LOC103330124,
LOC103330127, LOC103330148, LOC103330149, LOC103330162, LOC103330164, LOC103330169, LOC103330175, LOC103330176, LOC103330177, LOC103330179, LOC103330187, LOC103330206, LOC103330214, LOC103330215, LOC103330221, LOC103330222, LOC103330227, LOC103330231, LOC103330232, LOC103330234, LOC103330241, LOC103330264, LOC103330270, LOC103330279, LOC103330287,
LOC103330290, LOC103330291, LOC103330300, LOC103330310, LOC103330315, LOC103330318, LOC103330325, LOC103330328, LOC103330331, LOC103330340, LOC103330344, LOC103330352, LOC103330359, LOC103330363, LOC103330366, LOC103330384, LOC103330394, LOC103330398, LOC103330403, LOC103330411, LOC103330412, LOC103330414, LOC103330415, LOC103330416, LOC103330419,
LOC103330429, LOC103330431, LOC103330432, LOC103330435, LOC103330445, LOC103330447, LOC103330461, LOC103330462, LOC103330465, LOC103330480, LOC103330495, LOC103330497, LOC103330504, LOC103330505, LOC103330513, LOC103330520, LOC103330521, LOC103330541, LOC103330550, LOC103330562, LOC103330566, LOC103330570, LOC103330577, LOC103330584, LOC103330592,
LOC103330595, LOC103330596, LOC103330597, LOC103330609, LOC103330612, LOC103330617, LOC103330619, LOC103330632, LOC103330640, LOC103330650, LOC103330653, LOC103330655, LOC103330662, LOC103330666, LOC103330669, LOC103330696, LOC103330706, LOC103330722, LOC103330723, LOC103330729, LOC103330738, LOC103330751, LOC103330753, LOC103330758, LOC103330759,
LOC103330761, LOC103330762, LOC103330772, LOC103330800, LOC103330801, LOC103330802, LOC103330805, LOC103330809, LOC103330810, LOC103330811, LOC103330812, LOC103330827, LOC103330828, LOC103330847, LOC103330857, LOC103330858, LOC103330863, LOC103330867, LOC103330872, LOC103330886, LOC103330892, LOC103330896, LOC103330897, LOC103330898, LOC103330909,
LOC103330916, LOC103330930, LOC103330932, LOC103330933, LOC103330935, LOC103330936, LOC103330937, LOC103330939, LOC103330945, LOC103330953, LOC103330955, LOC103330963, LOC103330965, LOC103330971, LOC103330972, LOC103330979, LOC103330985, LOC103330988, LOC103331009, LOC103331016, LOC103331030, LOC103331039, LOC103331043, LOC103331048, LOC103331049,
LOC103331051, LOC103331058, LOC103331060, LOC103331077, LOC103331088, LOC103331116, LOC103331117, LOC103331126, LOC103331130, LOC103331131, LOC103331136, LOC103331160, LOC103331162, LOC103331178, LOC103331212, LOC103331218, LOC103331219, LOC103331223, LOC103331235, LOC103331236, LOC103331237, LOC103331241, LOC103331247, LOC103331251, LOC103331261,
LOC103331276, LOC103331283, LOC103331294, LOC103331296, LOC103331297, LOC103331299, LOC103331314, LOC103331330, LOC103331333, LOC103331334, LOC103331342, LOC103331364, LOC103331369, LOC103331379, LOC103331381, LOC103331382, LOC103331384, LOC103331385, LOC103331387, LOC103331388, LOC103331390, LOC103331391, LOC103331394, LOC103331399, LOC103331403,
LOC103331409, LOC103331412, LOC103331414, LOC103331419, LOC103331421, LOC103331425, LOC103331426, LOC103331427, LOC103331430, LOC103331440, LOC103331456, LOC103331457, LOC103331460, LOC103331461, LOC103331485, LOC103331486, LOC103331490, LOC103331494, LOC103331503, LOC103331505, LOC103331510, LOC103331514, LOC103331516, LOC103331522, LOC103331525,
LOC103331536, LOC103331542, LOC103331544, LOC103331549, LOC103331558, LOC103331568, LOC103331581, LOC103331582, LOC103331584, LOC103331589, LOC103331594, LOC103331601, LOC103331613, LOC103331623, LOC103331627, LOC103331628, LOC103331629, LOC103331632, LOC103331641, LOC103331644, LOC103331665, LOC103331667, LOC103331672, LOC103331673, LOC103331698,
LOC103331703, LOC103331704, LOC103331712, LOC103331725, LOC103331730, LOC103331742, LOC103331750, LOC103331756, LOC103331768, LOC103331770, LOC103331773, LOC103331777, LOC103331778, LOC103331780, LOC103331783, LOC103331793, LOC103331798, LOC103331799, LOC103331803, LOC103331805, LOC103331810, LOC103331817, LOC103331831, LOC103331832, LOC103331844,
LOC103331849, LOC103331856, LOC103331857, LOC103331862, LOC103331865, LOC103331875, LOC103331877, LOC103331886, LOC103331887, LOC103331895, LOC103331900, LOC103331918, LOC103331924, LOC103331931, LOC103331938, LOC103331940, LOC103331947, LOC103331948, LOC103331950, LOC103331957, LOC103331961, LOC103331962, LOC103331971, LOC103331975, LOC103331976
